Vancomycin biosynthesis in Amycolatopsis xylanica

Class: Antibiotic biosynthesis. Proteins placed by automatic annotation (unreviewed entries).

Other members. Genes: SAMN05421504_106445 (A0A1H3M0S0), SAMN05421504_109227 (A0A1H3QBL0)
